Reactions with no subsystem in Desulfovibrio desulfuricans subsp desulfuricans DSM 642
Subsystem of AGORA2 Desulfovibrio desulfuricans subsp desulfuricans DSM 642, a genome-scale metabolic model of Desulfovibrio desulfuricans subsp desulfuricans DSM 642, version 2.01. It holds 25 reactions and 13 genes.

reaction | equation | compartment | EC | gene rule | PMID
ATP synthase (four protons for one ATP), periplasmatic | ADP [cytosol] + 4 H+ [periplasm] + phosphate [cytosol] -> ATP [cytosol] + H2O [cytosol] + 3 H+ [cytosol] | several | - | - | -
cytochrome oxidase bd (ubiquinol-8: 2 protons), periplasmatic | 2 H+ [cytosol] + 0.5 O2 [cytosol] + Ubiquinol-8 [cytosol] -> H2O [cytosol] + 2 H+ [periplasm] + Ubiquinone-8 [cytosol] | several | - | - | -
formate dehydrogenase (quinone-8: 2 protons), periplasmatic | Formate [cytosol] + 3 H+ [cytosol] + Ubiquinone-8 [cytosol] -> CO2 [cytosol] + 2 H+ [periplasm] + Ubiquinol-8 [cytosol] | several | - | - | -
flavin reductase (NAD) | H+ + NADH + Riboflavin -> NAD+ + Reduced riboflavin | cytosol | 1.5.1.36, 1.5.1.41 | g.207114.CDS.1344 | -
hydrogenase (ubiquinone-8: 2 protons), periplasmatic | Hydrogen [cytosol] + 2 H+ [cytosol] + Ubiquinone-8 [cytosol] -> 2 H+ [periplasm] + Ubiquinol-8 [cytosol] | several | - | - | -
NADH dehydrogenase (ubiquinone-8 ) | H+ + NADH + Ubiquinone-8 -> NAD+ + Ubiquinol-8 | cytosol | 1.6.5.3 | g.207114.CDS.2336 | -
NADH dehydrogenase (ubiquinone-8 & 3.5 protons), periplasmatic | 4.5 H+ [cytosol] + NADH [cytosol] + Ubiquinone-8 [cytosol] -> 3.5 H+ [periplasm] + NAD+ [cytosol] + Ubiquinol-8 [cytosol] | several | - | - | -
NADPH Quinone Reductase (Ubiquinone-8) | H+ + NADPH + Ubiquinone-8 -> NADP+ + Ubiquinol-8 | cytosol | 1.6.5.10 | unknown gene and g.207114.CDS.1674 and unknown genes | -
Nitrate reductase (Ubiquinol-8), periplasmatic | 2 H+ [cytosol] + Nitrate [cytosol] + Ubiquinol-8 [cytosol] -> H2O [cytosol] + 2 H+ [periplasm] + Nitrite [cytosol] + Ubiquinone-8 [cytosol] | several | - | - | -
Cytochrome c nitrite reductase | 6 Ferricytochrome c + 2 H2O + Ammonium <-> 6 Ferrocytochrome C + 8 H+ + Nitrite | cytosol | 1.7.2.2 | g.207114.CDS.1563 or g.207114.CDS.1857 | -
cytochrome oxidase bd (menaquinol-8: 2 protons), periplasmatic | 2 H+ [cytosol] + Menaquinol 8 [cytosol] + 0.5 O2 [cytosol] -> H2O [cytosol] + 2 H+ [periplasm] + Menaquinone 8 [cytosol] | several | - | - | -
Hydrogenase (menaquinone8: 2 protons), periplasmatic | Hydrogen [cytosol] + 2 H+ [cytosol] + Menaquinone 8 [cytosol] -> 2 H+ [periplasm] + Menaquinol 8 [cytosol] | several | - | - | -
Dimethyl sulfoxide reductase (Menaquinol 8) | Dimethyl sulfoxide + Menaquinol 8 -> Dimethyl sulfide + H2O + Menaquinone 8 | cytosol | 1.8.5.3 | (g.207114.CDS.2293 or g.207114.CDS.787) and (g.207114.CDS.1776 or g.207114.CDS.909 or g.207114.CDS.2670) and g.207114.CDS.2542 | -
NADH dehydrogenase (menaquinone-8 & 0 protons) | H+ + Menaquinone 8 + NADH -> Menaquinol 8 + NAD+ | cytosol | 1.6.5.3 | g.207114.CDS.2336 | -
Nitrate reductase (Menaquinol-8), periplasmatic | 2 H+ [cytosol] + Menaquinol 8 [cytosol] + Nitrate [cytosol] -> H2O [cytosol] + 2 H+ [periplasm] + Menaquinone 8 [cytosol] + Nitrite [cytosol] | several | - | - | -
NADH dehydrogenase (menaquinone-8 & 2 protons), periplasmatic | 3 H+ [cytosol] + Menaquinone 8 [cytosol] + NADH [cytosol] -> 2 H+ [periplasm] + Menaquinol 8 [cytosol] + NAD+ [cytosol] | several | - | - | -
Trimethylamine N-oxide reductase (menaquinol 8) | H+ + Menaquinol 8 + Trimethylamine N-oxide -> H2O + Menaquinone 8 + trimethylamine | cytosol | 1.6.6.9 | (g.207114.CDS.2670 or g.207114.CDS.909 or g.207114.CDS.1776) and g.207114.CDS.2542 and (g.207114.CDS.2293 or g.207114.CDS.787) | -
NADPH Quinone Reductase (Menaquinone-8) | H+ + Menaquinone 8 + NADPH -> Menaquinol 8 + NADP+ | cytosol | 1.6.5.10 | unknown genes and g.207114.CDS.1674 and unknown gene | -
biomass414 | 0.0030965 10-Formyltetrahydrofolate + 0.0030965 2-Demethylmenaquinone 8 + 0.0030965 5-Methyltetrahydrofolate + 0.0030965 acyl carrier protein + 0.025011 Peptidoglycan polymer (n subunits) + 0.0030965 Adenosylcobalamin + 0.42793 L-alanine + 0.0030965 S-Adenosyl-L-methionine + 0.2467 L-arginine + 0.20083 L-asparagine + 0.20083 L-aspartate + 40.1102 ATP + 0.0030965 calcium(2+) + 0.0030965 Chloride + 0.010648 cardiolipin (tetraoctadecanoyl, n-C18:0) + 0.010648 cardiolipin (14-methyl-hexadecanoyl, anteiso-C17) + 0.010648 cardiolipin (15-methyl-hexadecanoyl, iso-C17) + 0.0030965 CoA + 0.0030965 Co2+ + 0.025011 core oligosaccharide lipid A + 0.084104 CTP + 0.0030965 Cu2+ + 0.076146 L-cysteine + 0.01366 dATP + 0.018379 dCTP + 0.018379 dGTP + DNA replication + 0.02504 dTDP-L-rhamnose + 0.01366 dTTP + 0.0030965 FAD + 0.0030965 Fe2+ + 0.0030965 Fe3+ + 0.21909 L-glutamine + 0.21909 L-glutamate + 0.50987 Glycine + 0.0030965 Reduced glutathione + 0.13541 GTP + 35.5403 H2O + 0.079264 L-histidine + 0.2418 L-isoleucine + 0.0030965 potassium + 0.02504 KDO(2)-lipid IV(A) with laurate + 0.37539 L-leucine + 0.28544 L-lysine + 0.1278 L-methionine + 0.0030965 magnesium + 0.0030965 Mn2+ + 0.0030965 Menaquinone 8 + 0.0030965 NAD+ + 0.0030965 NADP+ + 0.010648 phosphatidylethanolamine (dioctadecanoyl, n-C18:0) + 0.010648 Phosphatidylethanolamine (14-methyl-hexadecanoyl, anteiso-C17) + 0.010648 Phosphatidylethanolamine (15-methyl-hexadecanoyl, iso-C17) + 0.010648 Phosphatidylglycerol (dioctadecanoyl, n-C18:0) + 0.010648 Phosphatidylglycerol (14-methyl-hexadecanoyl, anteiso-C17) + 0.010648 Phosphatidylglycerol (15-methyl-hexadecanoyl, iso-C17) + 0.15452 L-phenylalanine + 0.0030965 Protoheme + 0.18435 L-proline + Protein biosynthesis + 0.0030965 Putrescine + 0.0030965 Pyridoxal 5-phosphate + 0.0030965 Ubiquinone-8 + 0.0030965 Riboflavin + RNA transcription + 0.17946 L-serine + 0.0030965 Siroheme + 0.0030965 sulfate + 0.0030965 Spermidine + 0.0030965 5,6,7,8-Tetrahydrofolate + 0.0030965 Thiamine diphosphate + 0.21107 L-threonine + 0.047202 L-tryptophan + 0.12068 L-tyrosine + 0.025011 Undecaprenyl diphosphate + 0.090832 UTP + 0.35223 L-valine + 0.0030965 Zinc -> 0.025011 Peptidoglycan polymer (n-1 subunits) + 40 ADP + 0.0030965 apoprotein + Produced biomass + 0.0030965 Cobinamide + 0.0030965 5,6-Dimethylbenzimidazole + 40 H+ + 39.9969 phosphate + 0.4846 Diphosphate | cytosol | - | - | -
Dimethyl sulfoxide reductase (Demethylmenaquinol 8) | 2-Demethylmenaquinol 8 + Dimethyl sulfoxide -> 2-Demethylmenaquinone 8 + Dimethyl sulfide + H2O | cytosol | 1.8.5.3 | (g.207114.CDS.787 or g.207114.CDS.2293) and (g.207114.CDS.909 or g.207114.CDS.1776 or g.207114.CDS.2670) and g.207114.CDS.2542 | -
Hydrogenase (Demethylmenaquinone-8: 2 protons) | 2-Demethylmenaquinone 8 + Hydrogen -> 2-Demethylmenaquinol 8 | cytosol | 1.12.99.6 | g.207114.CDS.1708 and g.207114.CDS.1929 | -
Trimethylamine N-oxide reductase (demethylmenaquinol 8) | 2-Demethylmenaquinol 8 + H+ + Trimethylamine N-oxide -> 2-Demethylmenaquinone 8 + H2O + trimethylamine | cytosol | 1.6.6.9 | (g.207114.CDS.2293 or g.207114.CDS.787) and (g.207114.CDS.1776 or g.207114.CDS.909 or g.207114.CDS.2670) and g.207114.CDS.2542 | -
NADH dehydrogenase (demethylmenaquinone-8 & 2.8 protons), periplasmatic | 2-Demethylmenaquinone 8 [cytosol] + 3.8 H+ [cytosol] + NADH [cytosol] -> 2-Demethylmenaquinol 8 [cytosol] + 2.8 H+ [periplasm] + NAD+ [cytosol] | several | - | - | -
NADH dehydrogenase (demethylmenaquinone-8 & 0 protons) | 2-Demethylmenaquinone 8 + H+ + NADH -> 2-Demethylmenaquinol 8 + NAD+ | cytosol | 1.6.5.3 | g.207114.CDS.2336 | -
NADPH Quinone Reductase (2-Demethylmenaquinone-8) | 2-Demethylmenaquinone 8 + H+ + NADPH -> 2-Demethylmenaquinol 8 + NADP+ | cytosol | 1.6.5.10 | unknown gene and g.207114.CDS.1674 and unknown genes | -